A KEGG organism pathway
Organism: Burkholderia glumae BGR1 (Prokaryotes > Bacteria > Betaproteobacteria > Burkholderia)
Genes are placed on KEGG's reference pathway by orthology. The organism may not use every step.

## Reaction sequence 1 (genes listed for only part of it)
1) Acetyl-CoA <=> Acetoacetyl-CoA. 2 Acetyl-CoA <=> CoA + Acetoacetyl-CoA (R00238, EC 2.3.1.9). Catalysed by acetyl-CoA C-acetyltransferase: bglu_1g14720, bglu_1g15930, bglu_1g32390.
2) Acetoacetyl-CoA + Acetyl-CoA => (S)-3-Hydroxy-3-methylglutaryl-CoA. Reaction R01978. No gene is listed for this step.
3) (S)-3-Hydroxy-3-methylglutaryl-CoA => Acetoacetate + Acetyl-CoA. (S)-3-Hydroxy-3-methylglutaryl-CoA <=> Acetyl-CoA + Acetoacetate (R01360, EC 4.1.3.4). Catalysed by hydroxymethylglutaryl-CoA lyase: bglu_1g32590.
4) Acetoacetate <=> (R)-3-Hydroxybutanoate. (R)-3-Hydroxybutanoate + NAD+ <=> Acetoacetate + NADH + H+ (R01361, EC 1.1.1.30). Catalysed by 3-hydroxybutyrate dehydrogenase: bglu_2g00220.
5) From the product of step 3: Acetoacetate => Acetone. Acetoacetate <=> Acetone + CO2 (R01366, EC 4.1.1.4). Catalysed by acetoacetate decarboxylase: bglu_2g00230.

## Reaction sequence 2 (genes listed for only part of it)
1) L-Glutamate => 4-Aminobutanoate. Reaction R00261. No gene is listed for this step.
2) 4-Aminobutanoate <=> Succinate semialdehyde. 4-Aminobutanoate + 2-Oxoglutarate <=> Succinate semialdehyde + L-Glutamate (R01648, EC 2.6.1.19). Catalysed by 4-aminobutyrate aminotransferase: bglu_2g03380.
3) Succinate semialdehyde => Succinate. Succinate semialdehyde + NAD+ + H2O <=> Succinate + NADH + H+ (R00713, EC 1.2.1.16). Catalysed by succinate-semialdehyde dehydrogenase / glutarate-semialdehyde dehydrogenase: bglu_1g25250, bglu_2g00770, bglu_2g03370, bglu_2g09420, bglu_2g10280, bglu_2g20490. Alternatively: Succinate semialdehyde + NADP+ + H2O <=> Succinate + NADPH + H+ (R00714, EC 1.2.1.16, 1.2.1.79). Catalysed by succinate-semialdehyde dehydrogenase / glutarate-semialdehyde dehydrogenase: bglu_1g25250, bglu_2g00770, bglu_2g03370, bglu_2g09420, bglu_2g10280, bglu_2g20490.

## Further reactions
Acetoacetate <=> Acetoacetyl-CoA. Succinyl-CoA + Acetoacetate <=> Succinate + Acetoacetyl-CoA (R00410, EC 2.8.3.5). Catalysed by 3-oxoacid CoA-transferase subunit A: bglu_1g21570; 3-oxoacid CoA-transferase subunit B: bglu_1g21560.
Propan-2-ol <=> Acetone. Propan-2-ol + NAD+ <=> Acetone + NADH + H+ (R10703, EC 1.1.1.-). Catalysed by alcohol dehydrogenase: bglu_2g07530.
Succinate <=> Fumarate. Quinone + Succinate <=> Hydroquinone + Fumarate (R02164, EC 1.3.5.1). Catalysed by succinate dehydrogenase flavoprotein subunit: bglu_2g08250; succinate dehydrogenase iron-sulfur subunit: bglu_2g07110, bglu_2g08260; succinate dehydrogenase cytochrome b subunit: bglu_2g08230; succinate dehydrogenase membrane anchor subunit: bglu_2g08240.
(R)-Malate <=> Pyruvate. (R)-Malate + NAD+ <=> Pyruvate + CO2 + NADH + H+ (R00215, EC 1.1.1.83). Catalysed by tartrate dehydrogenase/decarboxylase / D-malate dehydrogenase: bglu_2g00150.
Pyruvate => (S)-2-Acetolactate. (S)-2-Acetolactate + CO2 <=> 2 Pyruvate (R00226, EC 2.2.1.6). Catalysed by acetolactate synthase I/II/III large subunit: bglu_1g00980, bglu_1g26080, bglu_2g00690, bglu_2g17020; acetolactate synthase I/III small subunit: bglu_1g26070.
Butanal => Butanoyl-CoA. Butanal + CoA + NAD+ <=> Butanoyl-CoA + NADH + H+ (R01172, EC 1.2.1.10). Catalysed by acetaldehyde dehydrogenase: bglu_2g02760.
Crotonoyl-CoA => Butanoyl-CoA. Butanoyl-CoA + NAD+ <=> Crotonoyl-CoA + NADH + H+ (R01171, EC 1.3.1.44). Catalysed by enoyl-[acyl-carrier protein] reductase / trans-2-enoyl-CoA reductase (NAD+): bglu_2g19640.
Crotonoyl-CoA <=> (S)-3-Hydroxybutanoyl-CoA. (S)-3-Hydroxybutanoyl-CoA <=> Crotonoyl-CoA + H2O (R03026, EC 4.2.1.17). Catalysed by enoyl-CoA hydratase: bglu_1g04500.
(S)-3-Hydroxybutanoyl-CoA <=> Acetoacetyl-CoA. (S)-3-Hydroxybutanoyl-CoA + NAD+ <=> Acetoacetyl-CoA + NADH + H+ (R01975, EC 1.1.1.35). Catalysed by 3-hydroxyacyl-CoA dehydrogenase: bglu_1g13710, bglu_1g30710, bglu_1g31980.
(R)-3-Hydroxybutanoyl-CoA <=> Acetoacetyl-CoA. (R)-3-Hydroxybutanoyl-CoA + NADP+ <=> Acetoacetyl-CoA + NADPH + H+ (R01977, EC 1.1.1.36). Catalysed by acetoacetyl-CoA reductase: bglu_1g14730, bglu_2g20290.
(R)-3-Hydroxybutanoyl-CoA <=> Poly-beta-hydroxybutyrate. n (R)-3-Hydroxybutanoyl-CoA <=> Poly-beta-hydroxybutyrate + n CoA (R04254, EC 2.3.1.304). Catalysed by poly[(R)-3-hydroxyalkanoate] polymerase subunit PhaC: bglu_1g14710, bglu_2g20340.
Poly-beta-hydroxybutyrate <=> (R)-3-((R)-3-Hydroxybutanoyloxy)butanoate. Poly-beta-hydroxybutyrate + H2O <=> Poly[(R)-3-hydroxybutanoate]x + (R)-3-((R)-3-Hydroxybutanoyloxy)butanoate (R05118, EC 3.1.1.75). Catalysed by poly(3-hydroxybutyrate) depolymerase: bglu_1g26660.
Succinyl-CoA <=> Succinate. Succinyl-CoA + Acetate <=> Acetyl-CoA + Succinate (R10343, EC 2.8.3.18). Catalysed by succinyl-CoA:acetate CoA-transferase: bglu_2g10050.

The pathway described above: Butanoate metabolism - Burkholderia glumae BGR1
KEGG pathway bgl00650
Class: Metabolism > Carbohydrate metabolism
